One subsystem of AGORA2 Filifactor alocis ATCC 35896, a genome-scale metabolic model of Filifactor alocis ATCC 35896, version 2.01: 4 reactions and 4 genes.

1. Dimethylallyltranstransferase, EC 2.5.1.1
   Dimethylallyl diphosphate + Isopentenyl diphosphate -> Geranyl diphosphate + Diphosphate  (cytosol)
   Genes: (g.26890.CDS.693 or g.26890.CDS.461) and g.26890.CDS.461 and g.26890.CDS.461 and g.26890.CDS.461

2. Geranyltranstransferase, EC 2.5.1.10
   Geranyl diphosphate + Isopentenyl diphosphate -> Farnesyl diphosphate + Diphosphate  (cytosol)
   Genes: (g.26890.CDS.461 and g.26890.CDS.461 and (g.26890.CDS.693 or g.26890.CDS.461) and g.26890.CDS.461) or (g.26890.CDS.461 or g.26890.CDS.693)

3. Farnesyltranstransferase, EC 2.5.1.29
   Farnesyl diphosphate + Isopentenyl diphosphate -> 2-trans,6-trans,10-trans-geranylgeranyl diphosphate(3-) + Diphosphate  (cytosol)
   Genes: g.26890.CDS.461 or g.26890.CDS.461 or g.26890.CDS.549

4. Farnesyltranstransferase (Trans, Trans, Cis-Geranylgeranyl Diphosphate-Generating), EC 2.5.1.-
   Farnesyl diphosphate + Isopentenyl diphosphate -> Diphosphate + trans,trans,cis-Geranylgeranyl diphosphate  (cytosol)
   Genes: g.26890.CDS.668

Subsystem: Cholesterol metabolism